Protein biosynthesis > ribosome biogenesis > large ribosomal subunit (LSU)
Trifolium pratense, MapMan bin assignment (PLAZA 5.0)

Identifier: 17.1.2
Parent bin: Protein biosynthesis > ribosome biogenesis
Child terms with annotated genes: Protein biosynthesis > ribosome biogenesis > large ribosomal subunit (LSU) > LSU proteome (134); Protein biosynthesis > ribosome biogenesis > large ribosomal subunit (LSU) > LSU processome (57)

Protein biosynthesis > ribosome biogenesis > large ribosomal subunit (LSU) > LSU proteome (134):
- TPR.G10077
- TPR.G10165
- TPR.G1065
- TPR.G11034
- TPR.G1115
- TPR.G11201
- TPR.G11206
- TPR.G11231
- TPR.G11740
- TPR.G12255
- TPR.G12264
- TPR.G12408
- TPR.G12606
- TPR.G1268
- TPR.G13348
- TPR.G13800
- TPR.G13899
- TPR.G13968
- TPR.G14020
- TPR.G14144
- TPR.G14793
- TPR.G15511
- TPR.G15565
- TPR.G15580
- TPR.G15727
- TPR.G1658
- TPR.G16800
- TPR.G16971
- TPR.G17003
- TPR.G17033
- TPR.G17075
- TPR.G17122
- TPR.G17267
- TPR.G17422
- TPR.G17664
- TPR.G17719
- TPR.G17726
- TPR.G18132
- TPR.G18294
- TPR.G19190
- TPR.G19839
- TPR.G19857
- TPR.G19961
- TPR.G20151
- TPR.G20814
- TPR.G21192
- TPR.G2140
- TPR.G21571
- TPR.G2185
- TPR.G22207
- TPR.G22215
- TPR.G22967
- TPR.G23272
- TPR.G23352
- TPR.G2366
- TPR.G23730
- TPR.G23792
- TPR.G23795
- TPR.G24003
- TPR.G24385
- TPR.G25453
- TPR.G26251
- TPR.G26404
- TPR.G26824
- TPR.G26943
- TPR.G2695
- TPR.G26951
- TPR.G26991
- TPR.G27314
- TPR.G27911
- TPR.G28034
- TPR.G28280
- TPR.G28918
- TPR.G2923
- TPR.G29500
- TPR.G30265
- TPR.G31483
- TPR.G31648
- TPR.G31856
- TPR.G31882
- TPR.G31889
- TPR.G32277
- TPR.G32368
- TPR.G32443
- TPR.G32563
- TPR.G33179
- TPR.G33310
- TPR.G33631
- TPR.G33770
- TPR.G33947
- TPR.G33979
- TPR.G33981
- TPR.G34195
- TPR.G34269
- TPR.G34354
- TPR.G34379
- TPR.G34438
- TPR.G34853
- TPR.G35437
- TPR.G35521
- TPR.G35667
- TPR.G35916
- TPR.G36178
- TPR.G36839
- TPR.G36895
- TPR.G36968
- TPR.G37131
- TPR.G37264
- TPR.G38357
- TPR.G38473
- TPR.G38689
- TPR.G38806
- TPR.G39259
- TPR.G39345
- TPR.G40000
- TPR.G40089
- TPR.G40377
- TPR.G40794
- TPR.G4466
- TPR.G4680
- TPR.G5157
- TPR.G5647
- TPR.G5818
- TPR.G5853
- TPR.G6298
- TPR.G6567
- TPR.G8042
- TPR.G8398
- TPR.G8568
- TPR.G8669
- TPR.G8748
- TPR.G91
- TPR.G9602
- TPR.G9613

Protein biosynthesis > ribosome biogenesis > large ribosomal subunit (LSU) > LSU processome (57):
- TPR.G10015
- TPR.G1071
- TPR.G11267
- TPR.G12005
- TPR.G12018
- TPR.G12626
- TPR.G12953
- TPR.G14490
- TPR.G14630
- TPR.G14721
- TPR.G16617
- TPR.G16643
- TPR.G16658
- TPR.G17852
- TPR.G17957
- TPR.G18797
- TPR.G19495
- TPR.G19744
- TPR.G19804
- TPR.G2118
- TPR.G21988
- TPR.G22366
- TPR.G23043
- TPR.G23391
- TPR.G23542
- TPR.G25243
- TPR.G26692
- TPR.G27000
- TPR.G27266
- TPR.G2813
- TPR.G28986
- TPR.G29949
- TPR.G29953
- TPR.G30935
- TPR.G31410
- TPR.G31447
- TPR.G32073
- TPR.G32348
- TPR.G32793
- TPR.G34454
- TPR.G3476
- TPR.G35448
- TPR.G36181
- TPR.G36621
- TPR.G38575
- TPR.G39937
- TPR.G40412
- TPR.G4623
- TPR.G4853
- TPR.G5686
- TPR.G5876
- TPR.G6300
- TPR.G6646
- TPR.G7603
- TPR.G9215
- TPR.G9217
- TPR.G9777
